Chromatin organisation > nucleosome remodeling > SWR1 chromatin remodeling complex
Miscanthus sinensis, MapMan bin assignment (PLAZA 5.0)

Identifier: 12.4.4
Parent bin: Chromatin organisation > nucleosome remodeling
Child terms with annotated genes: Chromatin organisation > nucleosome remodeling > SWR1 chromatin remodeling complex > ATPase component PIE1 (1); Chromatin organisation > nucleosome remodeling > SWR1 chromatin remodeling complex > component SWC2 (2); Chromatin organisation > nucleosome remodeling > SWR1 chromatin remodeling complex > component SWC6 (13); Chromatin organisation > nucleosome remodeling > SWR1 chromatin remodeling complex > helicase component RVB (6); Chromatin organisation > nucleosome remodeling > SWR1 chromatin remodeling complex > methylation reader component MBD9 (2); Chromatin organisation > nucleosome remodeling > SWR1 chromatin remodeling complex > SWR1/NuA4-complexes shared module (6)

Chromatin organisation > nucleosome remodeling > SWR1 chromatin remodeling complex > ATPase component PIE1 (1):
Misin07G449300

Chromatin organisation > nucleosome remodeling > SWR1 chromatin remodeling complex > component SWC2 (2):
- Misin07G204300
- MisinT222700

Chromatin organisation > nucleosome remodeling > SWR1 chromatin remodeling complex > component SWC6 (13):
Misin15G035800 Misin15G035400 Misin15G028800 Misin15G036100 Misin15G036800 MisinT163800 Misin14G017600 Misin03G288400 Misin02G249600 Misin15G028500 MisinT277300 Misin15G037200 MisinT336100

Chromatin organisation > nucleosome remodeling > SWR1 chromatin remodeling complex > helicase component RVB (6):
- Misin03G312400
- Misin04G334100
- Misin05G344600
- Misin06G316100
- Misin07G026300
- Misin08G024900

Chromatin organisation > nucleosome remodeling > SWR1 chromatin remodeling complex > methylation reader component MBD9 (2):
- Misin07G073600
- Misin08G096600

Chromatin organisation > nucleosome remodeling > SWR1 chromatin remodeling complex > SWR1/NuA4-complexes shared module (6):
Misin08G090900, Misin02G507200, Misin07G083200, Misin18G027300, Misin19G025700, Misin01G517500
